pAo_RIB40 (panAsp-GEM): Transport, plasma membrane (Nucleotides)
Organism: Aspergillus oryzae
4 reactions and 2 genes.

reaction | equation | compartment | EC | gene rule | PMID
r2083: Uracil permease | uracil [extracellular] -> uracil [cytoplasm] | several | - | cluster_6815 | -
r2085: Purine-cytosine permease | cytosine [extracellular] -> cytosine [cytoplasm] | several | - | cluster_3674 | -
r2086: Purine-cytosine permease | adenine [extracellular] -> adenine [cytoplasm] | several | - | cluster_3674 | -
r2087: Purine-cytosine permease | guanine [extracellular] -> guanine [cytoplasm] | several | - | cluster_3674 | -

Genes: cluster_6815, cluster_3674